MapMan bin: Cell wall organisation > pectin > xylogalacturonan
Species: Setaria italica
Database: MapMan bin assignment (PLAZA 5.0)
Identifier: 21.3.4
Parent bin: Cell wall organisation > pectin
Child terms with annotated genes: Cell wall organisation > pectin > xylogalacturonan > biosynthesis (2)

Cell wall organisation > pectin > xylogalacturonan > biosynthesis (2):
- Seita.1G231300
- Seita.2G066800
